Serine biosynthesis in Sedimentisphaera salicampi ST-PulAB-D4

Genome GCF_002117005.1 (Planctomycetota); 2 of 4 orthologous groups present.

- SerA, Phosphoglycerate dehydrogenase (COG0111; EC 1.1.1.95): STSP1_RS02155 (WP_085754776.1, 527 aa), STSP1_RS09165 (WP_085756050.1, 379 aa)
  (2R)-3-phosphoglycerate + NAD(+) = 3-phosphooxypyruvate + NADH + H(+)
- GlyA, Glycine/serine hydroxymethyltransferase (COG0112; EC 2.1.2.1): STSP1_RS10770 (WP_085756334.1, 416 aa)
  (6R)-5,10-methylene-5,6,7,8-tetrahydrofolate + glycine + H2O = (6S)-5,6,7,8-tetrahydrofolate + L-serine
Not found in this genome: SerC (COG1932), SerB (COG0560)
